A KEGG organism pathway
Organism: Clavibacter sepedonicus (Prokaryotes > Bacteria > Actinomycetota > Clavibacter)
Derived from the reference map by orthology, which does not show that the pathway is active here.

[Reactions]
* 3-[(3aS,4S,5R,7aS)-5-Hydroxy-7a-methyl-1-oxooctahydro-1H-inden-4-yl]-3-oxopropanoyl-CoA => Acetyl-CoA + (3aS,4S,5R,7aS)-5-Hydroxy-7a-methyl-1-oxooctahydro-1H-indene-4-carboxyl-CoA. 3-[(3aS,4S,5R,7aS)-5-Hydroxy-7a-methyl-1-oxooctahydro-1H-inden-4-yl]-3-oxopropanoyl-CoA + CoA <=> (3aS,4S,5R,7aS)-5-Hydroxy-7a-methyl-1-oxooctahydro-1H-indene-4-carboxyl-CoA + Acetyl-CoA (R13479, EC 2.3.1.16). Catalysed by acetyl-CoA acyltransferase: fadA (CMS1646).
* 9-Carboxy-6-methyl-3,7-dioxononanoyl-CoA => Acetyl-CoA + 7-Carboxy-4-methyl-5-oxoheptanoyl-CoA. 9-Carboxy-6-methyl-3,7-dioxononanoyl-CoA + CoA <=> 7-Carboxy-4-methyl-5-oxoheptanoyl-CoA + Acetyl-CoA (R13483, EC 2.3.1.16). Catalysed by acetyl-CoA acyltransferase: fadA.
* 3,24-Dioxocholest-4-en-26-oyl-CoA => Propanoyl-CoA + 3-Oxochol-4-en-24-oyl-CoA. 3,24-Dioxocholest-4-en-26-oyl-CoA + CoA <=> 3-Oxochol-4-en-24-oyl-CoA + Propanoyl-CoA (R13467, EC 2.3.1.16). Catalysed by acetyl-CoA acyltransferase: fadA.
* 3,22-Dioxochol-4-en-24-oyl-CoA => Acetyl-CoA + 3-Oxopregnene-20-carboxyl-CoA. 3,22-Dioxochol-4-en-24-oyl-CoA + CoA <=> 3-Oxopregnene-20-carboxyl-CoA + Acetyl-CoA (R13471, EC 2.3.1.16). Catalysed by acetyl-CoA acyltransferase: fadA.

Name of this pathway: Steroid degradation - Clavibacter sepedonicus
KEGG pathway cms00984
Class: Metabolism > Xenobiotics biodegradation and metabolism
